Organism: Halolamina pelagica. Proteins placed by automatic annotation (unreviewed entries).

Sub-pathway: D-ribose 5-phosphate from D-ribulose 5-phosphate (non-oxidative stage)
Step 1 of 1: ribose-5-phosphate isomerase (EC 5.3.1.6). Genes: rpiA (SY89_00656, A0A0P7GMN1), rpiA (SAMN05216277_10360, A0A1I5PPT1)
  aldehydo-D-ribose 5-phosphate = D-ribulose 5-phosphate [RHEA:14657]

Sub-pathway: D-ribulose 5-phosphate from D-glucose 6-phosphate (oxidative stage)
Step 1 of 3: glucose-6-phosphate dehydrogenase [NAD(P)(+)] (EC 1.1.1.363). Genes: SAMN05216277_10586 (A0A1I5RQG6)
  D-glucose 6-phosphate + NAD(+) = 6-phospho-D-glucono-1,5-lactone + NADH + H(+) [RHEA:38215]

Not placed at a step:
Member: phosphogluconate dehydrogenase (NAD(+)-dependent, decarboxylating) (EC 1.1.1.343). Genes: SY89_03039 (A0A0P7H1I2), SAMN05216277_10956 (A0A1I5TF60)
  6-phospho-D-gluconate + NAD(+) = D-ribulose 5-phosphate + CO2 + NADH [RHEA:33023]

Pathway: pentose phosphate pathway (carbohydrate degradation) in Halolamina pelagica.
